Pathway: Benzoate degradation - Rickettsia rhipicephali
KEGG pathway rre00362
Organism: Rickettsia rhipicephali (Prokaryotes > Bacteria > Alphaproteobacteria > Rickettsia)
The steps and any description are KEGG's general ones. This genome's genes are matched to them by orthology.
Class: Metabolism > Xenobiotics biodegradation and metabolism

## Reactions
Cyclohexane-1-carboxylate => trans-4-Hydroxycyclohexanecarboxylate. Cyclohexane-1-carboxylate + 2 Reduced ferredoxin + Oxygen + 2 H+ <=> trans-4-Hydroxycyclohexanecarboxylate + 2 Oxidized ferredoxin + H2O (R13327, EC 1.14.15.40). Catalysed by ferredoxin, 2Fe-2S: MCC_02015.
